L-serine biosynthesis in Leptotrichia trevisanii

Class: Amino-acid biosynthesis. Proteins placed by automatic annotation (unreviewed entries).

Sub-pathway: L-serine from 3-phospho-D-glycerate
Step 1 of 3: phosphoglycerate dehydrogenase (EC 1.1.1.95); 2-oxoglutarate reductase (EC 1.1.1.399). Genes: JMUB3870_1246 (A0A510K0G3)
  (2R)-3-phosphoglycerate + NAD(+) = 3-phosphooxypyruvate + NADH + H(+) [RHEA:12641]
  (R)-2-hydroxyglutarate + NAD(+) = 2-oxoglutarate + NADH + H(+) [RHEA:49612]
